Carbohydrate metabolism > sucrose metabolism > degradation
Fragaria vesca, MapMan bin assignment (PLAZA 5.0)

Identifier: 3.1.4
Parent bin: Carbohydrate metabolism > sucrose metabolism
Child terms with annotated genes: Carbohydrate metabolism > sucrose metabolism > degradation > invertase activities (13); Carbohydrate metabolism > sucrose metabolism > degradation > sucrose synthase (6); Carbohydrate metabolism > sucrose metabolism > degradation > hexokinase (4); Carbohydrate metabolism > sucrose metabolism > degradation > fructose kinase (5)

Carbohydrate metabolism > sucrose metabolism > degradation > invertase activities (13):
FvH4_4g20740, FvH4_5g31270, FvH4_5g00290, FvH4_6g33602, FvH4_6g33780, FvH4_6g19270, FvH4_2g38450, FvH4_7g27630, FvH4_7g16940, FvH4_6g07880, FvH4_6g33590, FvH4_2g02090, FvH4_3g24390

Carbohydrate metabolism > sucrose metabolism > degradation > sucrose synthase (6):
FvH4_1g27400, FvH4_2g26000, FvH4_4g18710, FvH4_1g09360, FvH4_5g18160, FvH4_1g07260

Carbohydrate metabolism > sucrose metabolism > degradation > hexokinase (4):
FvH4_1g06270, FvH4_1g18730, FvH4_2g38530, FvH4_6g32470

Carbohydrate metabolism > sucrose metabolism > degradation > fructose kinase (5):
- FvH4_1g28890
- FvH4_2g00080
- FvH4_4g10860
- FvH4_7g12690
- FvH4_7g28710
